Organism: Pseudovibrio axinellae. Proteins placed by automatic annotation (unreviewed entries).

Sub-pathway: phosphatidylethanolamine from CDP-diacylglycerol
Step 2 of 2: phosphatidylserine decarboxylase (EC 4.1.1.65). Genes: psd_2 (PsAD2_02922, A0A165XKY1)
  a 1,2-diacyl-sn-glycero-3-phospho-L-serine + H(+) = a 1,2-diacyl-sn-glycero-3-phosphoethanolamine + CO2 [RHEA:20828]

Not placed at a step:
Other members. Genes: psd_1 (PsAD2_02044, A0A165YWB9)

Pathway: phosphatidylethanolamine biosynthesis (phospholipid metabolism) in Pseudovibrio axinellae.
